Histidine metabolism - Terriglobus roseus
KEGG pathway trs00340
Organism: Terriglobus roseus (Prokaryotes > Bacteria > Acidobacteriota > Terriglobus)
Projected from a reference pathway through KEGG orthologs, so not all of it need apply to this organism.
Class: Metabolism > Amino acid metabolism

[Histidine biosynthesis, PRPP => histidine (module M00026, partly present)]
1) 5-Phospho-alpha-D-ribose 1-diphosphate <=> 1-(5-Phospho-D-ribosyl)-ATP. 1-(5-Phospho-D-ribosyl)-ATP + Diphosphate <=> ATP + 5-Phospho-alpha-D-ribose 1-diphosphate (R01071, EC 2.4.2.17). Catalysed by ATP phosphoribosyltransferase: Terro_3620.
2) 1-(5-Phospho-D-ribosyl)-ATP => Phosphoribosyl-AMP. Reaction R04035. No gene is listed for this step.
3) Phosphoribosyl-AMP => 5-(5-Phospho-D-ribosylaminoformimino)-1-(5-phosphoribosyl)-imidazole-4-carboxamide. Phosphoribosyl-AMP + H2O <=> 5-(5-Phospho-D-ribosylaminoformimino)-1-(5-phosphoribosyl)-imidazole-4-carboxamide (R04037, EC 3.5.4.19). Catalysed by phosphoribosyl-AMP cyclohydrolase: Terro_3619.
4) 5-(5-Phospho-D-ribosylaminoformimino)-1-(5-phosphoribosyl)-imidazole-4-carboxamide <=> N-(5'-Phospho-D-1'-ribulosylformimino)-5-amino-1-(5''-phospho-D-ribosyl)-4-imidazolecarboxamide (R04640, EC 5.3.1.16). Catalysed by phosphoribosylformimino-5-aminoimidazole carboxamide ribotide isomerase: Terro_3633.
5) N-(5'-Phospho-D-1'-ribulosylformimino)-5-amino-1-(5''-phospho-D-ribosyl)-4-imidazolecarboxamide => D-erythro-1-(Imidazol-4-yl)glycerol 3-phosphate. N-(5'-Phospho-D-1'-ribulosylformimino)-5-amino-1-(5''-phospho-D-ribosyl)-4-imidazolecarboxamide + L-Glutamine <=> D-erythro-1-(Imidazol-4-yl)glycerol 3-phosphate + 1-(5'-Phosphoribosyl)-5-amino-4-imidazolecarboxamide + L-Glutamate (R04558, EC 4.3.2.10). Catalysed by imidazole glycerol-phosphate synthase subunit HisF: Terro_3630; imidazole glycerol-phosphate synthase subunit HisH: Terro_3628.
6) D-erythro-1-(Imidazol-4-yl)glycerol 3-phosphate => 3-(Imidazol-4-yl)-2-oxopropyl phosphate. D-erythro-1-(Imidazol-4-yl)glycerol 3-phosphate <=> 3-(Imidazol-4-yl)-2-oxopropyl phosphate + H2O (R03457, EC 4.2.1.19). Catalysed by imidazoleglycerol-phosphate dehydratase: Terro_3623.
7) 3-(Imidazol-4-yl)-2-oxopropyl phosphate <=> L-Histidinol phosphate. L-Histidinol phosphate + 2-Oxoglutarate <=> 3-(Imidazol-4-yl)-2-oxopropyl phosphate + L-Glutamate (R03243, EC 2.6.1.9). Catalysed by histidinol-phosphate aminotransferase: Terro_2077, Terro_2443, Terro_3622.
8) L-Histidinol phosphate => L-Histidinol. Reaction R03013. No gene is listed for this step.
9) L-Histidinol => L-Histidinal. L-Histidinol + NAD+ <=> L-Histidinal + NADH + H+ (R03012, EC 1.1.1.23). Catalysed by histidinol dehydrogenase: Terro_3621.
10) L-Histidinal => L-Histidine. L-Histidinal + H2O + NAD+ <=> L-Histidine + NADH + H+ (R01163, EC 1.1.1.23). Catalysed by histidinol dehydrogenase: Terro_3621.

[Further reactions]
N-Formimino-L-glutamate <=> L-Glutamate. 5-Formiminotetrahydrofolate + L-Glutamate <=> Tetrahydrofolate + N-Formimino-L-glutamate (R02287, EC 2.1.2.5). Catalysed by glutamate formiminotransferase / 5-formyltetrahydrofolate cyclo-ligase: Terro_2108, Terro_2472.
L-Histidine => Hercynine. L-Histidine + 3 S-Adenosyl-L-methionine + H+ <=> Hercynine + 3 S-Adenosyl-L-homocysteine (R01169, EC 2.1.1.44). Catalysed by L-histidine Nalpha-methyltransferase: Terro_0330.
N-Methylhistamine => Methylimidazole acetaldehyde. N-Methylhistamine + H2O + Oxygen <=> Methylimidazole acetaldehyde + Ammonia + Hydrogen peroxide (R04674, EC 1.4.3.4). Catalysed by monoamine oxidase: Terro_0820, Terro_3592.
